Pathway: Degradation of flavonoids - Stomatobaculum sp. F0698
KEGG pathway stom00946
Organism: Stomatobaculum sp. F0698 (Prokaryotes > Bacteria > Clostridia > Stomatobaculum)
Derived from the reference map by orthology, which does not show that the pathway is active here.
Class: Metabolism > Biosynthesis of other secondary metabolites

[Reactions]
  Daidzin => Daidzein. Daidzin + H2O <=> Daidzein + beta-D-Glucose (R13051, EC 3.2.1.21). Catalysed by beta-glucosidase: QU660_00615.
  Genistin => Genistein. Genistin + H2O <=> Genistein + beta-D-Glucose (R13052, EC 3.2.1.21). Catalysed by beta-glucosidase: QU660_00615.
  Isoquercitrin => Quercetin. Isoquercitrin + H2O <=> Quercetin + beta-D-Glucose (R13065, EC 3.2.1.21). Catalysed by beta-glucosidase: QU660_00615.
  Naringenin 7-O-beta-D-glucoside => Naringenin. Naringenin 7-O-beta-D-glucoside + H2O <=> Naringenin + beta-D-Glucose (R13081, EC 3.2.1.21). Catalysed by beta-glucosidase: QU660_00615.
